Organism: Streptomyces olivoverticillatus. Proteins placed by automatic annotation (unreviewed entries).

Member: ribonucleoside-diphosphate reductase (EC 1.17.4.1). Genes: FHS39_000383 (A0A7W7LJH5), FHS39_000384 (A0A7W7LJI4)
  a 2'-deoxyribonucleoside 5'-diphosphate + [thioredoxin]-disulfide + H2O = a ribonucleoside 5'-diphosphate + [thioredoxin]-dithiol [RHEA:23252]

Pathway: DNA replication (genetic information processing) in Streptomyces olivoverticillatus.
